Path2Models BMID000000140783: Atrazine degradation
Organism: Cupriavidus taiwanensis LMG 19424
6 reactions and 12 genes.
The model assigns no subsystems; reactions are grouped by the KEGG pathway of their KEGG reaction, so a group may be only a fragment of its pathway. Arrows are two-way because the pipeline did not curate directions.

- 2 H(+) + urea + H2O ⇌ CO(2) + 2 NH4(+) in the intracellular. Urea amidohydrolase (EC 3.5.1.5), encoded by RALTA_RS05075 [RALTA_A1066] or RALTA_RS05085 [RALTA_A1068] or ureC [RALTA_A1069] or MetaCyc_GJNE_1053_MONOMER or MetaCyc_GJNE_1055_MONOMER or MetaCyc_GJNE_1056_MONOMER.
- 3 H(+) + urea-1-carboxylate + H2O ⇌ 2 CO(2) + 2 NH4(+) in the intracellular. urea-1-carboxylate amidohydrolase (EC 3.5.1.54), encoded by MetaCyc_GJNE_66_MONOMER or MetaCyc_GJNE_67_MONOMER.
- H2O + 4-amino-6-chloro-1,3,5-triazin-2-ol ⇌ 2 H(+) + ammelide + Cl(-) in the intracellular. 4-(ethylamino)-2-hydroxy-6-(isopropylamino)-1,3,5-triazine ethylaminohydrolase (EC 3.5.99.3), encoded by RALTA_RS06140 [RALTA_A1283] or RALTA_RS13810 [RALTA_A2835].
- H2O + atrazine ⇌ H(+) + 4-ethylamino-6-isopropylamino-1,3,5-triazin-2-ol + Cl(-) in the intracellular. Atrazine chlorohydrolase (EC 3.8.1.8), encoded by MetaCyc_GJNE_1269_MONOMER.
- H(+) + 4-ethylamino-6-isopropylamino-1,3,5-triazin-2-ol + H2O ⇌ N-isopropylammelide + ethylamine in the intracellular. 4-(Ethylamino)-2-hydroxy-6-(isopropylamino)-1,3,5-triazine ethylaminohydrolase (EC 3.5.99.3), encoded by RALTA_RS06140 [RALTA_A1283] or RALTA_RS13810 [RALTA_A2835] or MetaCyc_GJNE_1269_MONOMER or MetaCyc_GJNE_2830_MONOMER.
- H(+) + N-isopropylammelide + H2O ⇌ cyanuric acid + isopropylaminium in the intracellular. N-Isopropylammelide isopropylaminohydrolase (EC 3.5.99.4), no gene assigned.